MapMan bin: Solute transport > carrier-mediated transport > TOC superfamily > transport protein (NiCoT)
Species: Punica granatum
Database: MapMan bin assignment (PLAZA 5.0)
Identifier: 24.2.6.3
Parent bin: Solute transport > carrier-mediated transport > TOC superfamily

Genes assigned to this bin (1):
- PGR142G0482
